Insulin secretion - Orcinus orca (killer whale)
KEGG pathway oor04911
Organism: Orcinus orca (killer whale) (Eukaryotes > Animals > Mammals > Artiodactyla)
Projected from a reference pathway through KEGG orthologs, so not all of it need apply to this organism.
Class: Organismal Systems > Endocrine system

## Interactions and regulation (reference wiring, genes placed by orthology)
  ATP inhibits TRPM4 and ABCC8.
  Calcium cation activates CAMK2D group (CAMK2D, CAMK2A, CAMK2G, CAMK2B).
  GCG activates GLP1R.
  GLP1R activates 101282939 [GNAS]/101286834 [GNAS].
  101282939 [GNAS]/101286834 [GNAS] activates ADCY1 group (ADCY1, ADCY2, ADCY3, ADCY4, ADCY5, ADCY6, ADCY7, ADCY8, ADCY9).
  ADCY1 group activates 3',5'-Cyclic AMP.
  3',5'-Cyclic AMP activates PRKACA/PRKACB and RAPGEF4.
  PRKACA/PRKACB activates CREB1 group (CREB1, ATF2, ATF4, CREB3, CREB3L2, CREB3L1, CREB3L4, CREB3L3, CREB5, ATF6B), CACNA1C group (CACNA1C, CACNA1D, CACNA1F, CACNA1S), PDX1 and ITPR3.
  PRKACA/PRKACB inhibits ABCC8.
  PDX1 induces expression of INS.
  CREB1 group induces expression of INS.
  RAPGEF4 activates the complex of RIMS2 + 101277958 [PCLO] and RYR2.
  RAPGEF4 inhibits ABCC8.
  The complex of RIMS2 + 101277958 [PCLO] activates RAB3A.
  GIP activates GPR119.
  GPR119 activates 101282939 [GNAS]/101286834 [GNAS].
  ADCYAP1 activates ADCYAP1R1.
  ADCYAP1R1 activates 101282939 [GNAS]/101286834 [GNAS] and GNA11/101279781 [GNAQ].
  GNA11/101279781 [GNAQ] activates PLCB1 group (PLCB1, PLCB4, PLCB3, PLCB2).
  PLCB1 group activates D-myo-Inositol 1,4,5-trisphosphate and Diacylglycerol.
  D-myo-Inositol 1,4,5-trisphosphate activates ITPR3.
  Diacylglycerol activates PRKCA/PRKCB/PRKCG.
  CCK activates CCKAR.
  CCKAR activates GNA11/101279781 [GNAQ].
  Acetylcholine activates CHRM3.
  CHRM3 activates GNA11/101279781 [GNAQ].
  Fatty acid activates FFAR1.
  FFAR1 activates GNA11/101279781 [GNAQ].

## Genes
  ATP1A1 (101279507): sodium/potassium-transporting ATPase subunit alpha-1 [K01539; EC 7.2.2.13]
  ATP1A3 (101280223): sodium/potassium-transporting ATPase subunit alpha-3 isoform X2 [K01539; EC 7.2.2.13]
  ATP1A4 (101288540): LOW QUALITY PROTEIN: sodium/potassium-transporting ATPase subunit alpha-4 [K01539; EC 7.2.2.13]
  ATP1A2 (101288792): sodium/potassium-transporting ATPase subunit alpha-2 [K01539; EC 7.2.2.13]
  ATP1B3 (101277459): sodium/potassium-transporting ATPase subunit beta-3 [K01540]
  ATP1B1 (101286190): sodium/potassium-transporting ATPase subunit beta-1 [K01540]
  ATP1B2 (101286264): sodium/potassium-transporting ATPase subunit beta-2 [K01540]
  ATP1B4 (101286948): protein ATP1B4 isoform X2 [K01540]
  PRKCA (101276350): protein kinase C alpha type [K02677; EC 2.7.11.13]
  CHRM3 (101287282): muscarinic acetylcholine receptor M3 [K04131]
  CCKAR (101274570): cholecystokinin receptor type A [K04194]
  FFAR1 (101284292): free fatty acid receptor 1 [K04325]
  PRKACA (101272376): cAMP-dependent protein kinase catalytic subunit alpha [K04345; EC 2.7.11.11]
  PRKACB (101273911): cAMP-dependent protein kinase catalytic subunit beta isoform X1 [K04345; EC 2.7.11.11]
  RAPGEF4 (101271995): rap guanine nucleotide exchange factor 4 isoform X1 [K04351]
  ATF4 (101283438): cyclic AMP-dependent transcription factor ATF-4 [K04374]
  ATF2 (101276923): cyclic AMP-dependent transcription factor ATF-2 isoform X2 [K04450]
  CAMK2D (101269181): calcium/calmodulin-dependent protein kinase type II subunit delta isoform X16 [K04515; EC 2.7.11.17]
  CAMK2A (101271879): calcium/calmodulin-dependent protein kinase type II subunit alpha isoform X1 [K04515; EC 2.7.11.17]
  CAMK2G (101281498): calcium/calmodulin-dependent protein kinase type II subunit gamma isoform X8 [K04515; EC 2.7.11.17]
  CAMK2B (101287513): calcium/calmodulin-dependent protein kinase type II subunit beta isoform X5 [K04515; EC 2.7.11.17]
  INS (101278494): insulin [K04526]
  STX1A (101281074): syntaxin-1A [K04560]
  GLP1R (101283067): glucagon-like peptide 1 receptor [K04581]
  ADCYAP1R1 (101275924): pituitary adenylate cyclase-activating polypeptide type I receptor isoform X1 [K04587]
  101282939: guanine nucleotide-binding protein G(s) subunit alpha [K04632]
  101286834: guanine nucleotide-binding protein G(s) subunit alpha [K04632]
  101279781: guanine nucleotide-binding protein G(q) subunit alpha [K04634]
  GNA11 (101269696): guanine nucleotide-binding protein subunit alpha-11 [K04635]
  CACNA1C (101272740): voltage-dependent L-type calcium channel subunit alpha-1C isoform X7 [K04850]
  CACNA1D (101276749): voltage-dependent L-type calcium channel subunit alpha-1D isoform X1 [K04851]
  CACNA1F (101281199): voltage-dependent L-type calcium channel subunit alpha-1F isoform X11 [K04853]
  CACNA1S (101275416): voltage-dependent L-type calcium channel subunit alpha-1S isoform X1 [K04857]
  KCNMA1 (101271854): calcium-activated potassium channel subunit alpha-1 isoform X2 [K04936]
  KCNMB1 (101275005): calcium-activated potassium channel subunit beta-1 [K04937]
  KCNMB2 (101278969): calcium-activated potassium channel subunit beta-2 [K04938]
  KCNMB4 (101289353): calcium-activated potassium channel subunit beta-4 [K04941]
  KCNN1 (101281999): potassium intermediate/small conductance calcium-activated channel subfamily N member 1 [K04942]
  KCNN2 (101277663): small conductance calcium-activated potassium channel protein 2 isoform X1 [K04943]
  KCNN3 (101278043): potassium intermediate/small conductance calcium-activated channel subfamily N member 3 [K04944]
  KCNN4 (101275258): potassium intermediate/small conductance calcium-activated channel subfamily N member 4 [K04945]
  ITPR3 (101280894): inositol 1,4,5-trisphosphate receptor type 3 isoform X1 [K04960]
  RYR2 (101289369): ryanodine receptor 2 [K04962]
  TRPM4 (101288314): transient receptor potential cation channel subfamily M member 4 [K04979]
  KCNJ11 (101271168): potassium inwardly-rectifying channel subfamily J member 11 [K05004]
  ABCC8 (101271740): ATP-binding cassette subfamily C (CFTR/MRP) member 8 [K05032]
  CCK (101269984): cholecystokinin [K05226]
  GIP (101285489): gastric inhibitory polypeptide [K05258]
  GCG (101272149): pro-glucagon isoform X1 [K05259]
  ADCYAP1 (101282085): pituitary adenylate cyclase-activating polypeptide [K05262]
  KCNU1 (101282534): potassium channel subfamily U member 1 [K05274]
  PLCB1 (101270548): 1-phosphatidylinositol 4,5-bisphosphate phosphodiesterase beta-1 isoform X1 [K05858; EC 3.1.4.11]
  PLCB4 (101270961): 1-phosphatidylinositol 4,5-bisphosphate phosphodiesterase beta-4 isoform X1 [K05858; EC 3.1.4.11]
  PLCB3 (101274558): 1-phosphatidylinositol 4,5-bisphosphate phosphodiesterase beta-3 isoform X1 [K05858; EC 3.1.4.11]
  PLCB2 (101281417): 1-phosphatidylinositol 4,5-bisphosphate phosphodiesterase beta-2 isoform X9 [K05858; EC 3.1.4.11]
  CREB1 (101287685): cyclic AMP-responsive element-binding protein 1 isoform X2 [K05870]
  SLC2A1 (101272071): solute carrier family 2, facilitated glucose transporter member 1 isoform X2 [K07299]
  SLC2A2 (101285939): solute carrier family 2, facilitated glucose transporter member 2 isoform X1 [K07593]
  PDX1 (101278757): pancreas/duodenum homeobox protein 1 [K07594]
  RAB3A (101280592): ras-related protein Rab-3A [K07882]
  ADCY1 (101278368): adenylate cyclase type 1 isoform X1 [K08041; EC 4.6.1.1]
  ADCY2 (101286207): adenylate cyclase type 2 [K08042; EC 4.6.1.1]
  ADCY3 (101283651): adenylate cyclase type 3 isoform X1 [K08043; EC 4.6.1.1]
  ADCY4 (101289858): adenylate cyclase type 4 isoform X2 [K08044; EC 4.6.1.1]
  ADCY5 (101283178): adenylate cyclase type 5 isoform X2 [K08045; EC 4.6.1.1]
  ADCY6 (101273023): adenylate cyclase type 6 isoform X1 [K08046; EC 4.6.1.1]
  ADCY7 (101273592): adenylate cyclase type 7 isoform X1 [K08047; EC 4.6.1.1]
  ADCY8 (101273171): adenylate cyclase type 8 isoform X1 [K08048; EC 4.6.1.1]
  ADCY9 (101281654): adenylate cyclase type 9 [K08049; EC 4.6.1.1]
  GPR119 (101284112): glucose-dependent insulinotropic receptor [K08424]
  CREB5 (101289047): cyclic AMP-responsive element-binding protein 5 isoform X4 [K09047]
  CREB3 (101272184): cyclic AMP-responsive element-binding protein 3 isoform X1 [K09048]
  CREB3L2 (101283835): cyclic AMP-responsive element-binding protein 3-like protein 2 [K09048]
  CREB3L1 (101284966): cyclic AMP-responsive element-binding protein 3-like protein 1 [K09048]
  CREB3L4 (101286338): cyclic AMP-responsive element-binding protein 3-like protein 4 isoform X3 [K09048]
  CREB3L3 (101287411): cyclic AMP-responsive element-binding protein 3-like protein 3 isoform X2 [K09048]
  ATF6B (101273605): LOW QUALITY PROTEIN: cyclic AMP-dependent transcription factor ATF-6 beta [K09049]
  GCK (101286839): hexokinase-4 isoform X6 [K12407; EC 2.7.1.2]
  VAMP2 (101280552): vesicle-associated membrane protein 2 [K13504]
  RIMS2 (101270056): regulating synaptic membrane exocytosis protein 2 isoform X7 [K15297]
  101277958: protein piccolo [K16882]
  SNAP25 (101272697): synaptosomal-associated protein 25 isoform X1 [K18211]
  PRKCB (101277002): protein kinase C beta type isoform X1 [K19662; EC 2.7.11.13]
  PRKCG (101276418): protein kinase C gamma type isoform X1 [K19663; EC 2.7.11.13]
